MapMan bin: Coenzyme metabolism > chlorophyll metabolism > chlorophyll catabolism > chlorophyll b reductase complex > component NOL
Species: Phyllostachys edulis
Database: MapMan bin assignment (PLAZA 5.0)
Identifier: 7.13.2.4.2
Parent bin: Coenzyme metabolism > chlorophyll metabolism > chlorophyll catabolism > chlorophyll b reductase complex

Genes assigned to this bin (1):
- PH02Gene44921
